A KEGG organism pathway
Organism: Petaurus breviceps papuanus (sugar glider) (Eukaryotes > Animals > Mammals > other Metatheria)
Genes are placed on KEGG's reference pathway by orthology. The organism may not use every step.

## Interactions and regulation (reference wiring, genes placed by orthology)
- Key: -> activation, -| inhibition, => induced expression, =| repressed expression, --- binding, -+- dissociation, ..> indirect effect, -/- lost interaction, ... state change.
- SHH -| PTCH1
- TP53 -/- CDKN1A; GADD45B group (GADD45B, GADD45G, GADD45A, 138164875 [GADD45]); BAX; BAK1; DDB2; POLK
- SMO -> SUFU
- SUFU -/- GLI1/GLI2/GLI3
- GLI1/GLI2/GLI3 => BMP2/138145445 [BMP2]; HHIP; GLI1; PTCH1; WNT2B group (WNT2B, WNT2, WNT3, WNT3A, WNT4, WNT5A, WNT5B, WNT6, WNT7A, WNT7B, WNT9B, WNT9A, WNT10B, WNT10A, WNT11, WNT16, WNT1)
- WNT2B group -> FZD3 group (FZD3, FZD4, FZD5, FZD8, FZD6, FZD7, FZD1)
- FZD3 group -> DVL2/DVL1/DVL3
- DVL2/DVL1/DVL3 -| GSK3B
- GSK3B -| CTNNB1
- CTNNB1 -> TCF7 group (TCF7, TCF7L1, TCF7L2, LEF1)
- KIF7 --- SUFU

## Genes
- WNT2B (138162860): wingless-type MMTV integration site family, member 2 [K00182]
- WNT2 (138176294): wingless-type MMTV integration site family, member 2 [K00182]
- WNT3 (138152433): proto-oncogene Wnt-3 [K00312]
- WNT3A (138166912): protein Wnt-3a [K00312]
- WNT4 (138154391): wingless-type MMTV integration site family, member 4 [K00408]
- WNT5A (138158238): wingless-type MMTV integration site family, member 5 [K00444]
- WNT5B (138165922): wingless-type MMTV integration site family, member 5 [K00444]
- WNT6 (138174297): wingless-type MMTV integration site family, member 6 [K00445]
- WNT7A (138157961): wingless-type MMTV integration site family, member 7 [K00572]
- WNT7B (138169734): wingless-type MMTV integration site family, member 7 [K00572]
- WNT9B (138152758): wingless-type MMTV integration site family, member 9 [K01064]
- WNT9A (138167158): wingless-type MMTV integration site family, member 9 [K01064]
- WNT10B (138164685): wingless-type MMTV integration site family, member 10 [K01357]
- WNT10A (138174298): wingless-type MMTV integration site family, member 10 [K01357]
- WNT11 (138148284): wingless-type MMTV integration site family, member 11 [K01384]
- WNT16 (138160538): wingless-type MMTV integration site family, member 16 [K01558]
- APC (138161023): adenomatosis polyposis coli protein [K02085]
- APC2 (138172295): adenomatosis polyposis coli protein [K02085]
- CTNNB1 (138161591): catenin beta 1 [K02105]
- AXIN1 (138176878): axin 1 [K02157]
- BAX (138173347): apoptosis regulator BAX [K02159]
- FZD3 (138152188): frizzled 3 [K02329]
- DVL2 (138142161): segment polarity protein dishevelled [K02353]
- DVL1 (138153986): segment polarity protein dishevelled [K02353]
- DVL3 (138162287): segment polarity protein dishevelled [K02353]
- FZD4 (138148344): frizzled 4 [K02354]
- FZD5 (138151689): frizzled 5/8 [K02375]
- FZD8 (138160013): frizzled 5/8 [K02375]
- FZD6 (138155711): frizzled 6 [K02376]
- FZD7 (138146693): frizzled 1/7 [K02432]
- FZD1 (138159883): frizzled 1/7 [K02432]
- TCF7 (138164215): transcription factor 7 [K02620]
- GSK3B (138147461): (RefSeq) glycogen synthase kinase-3 beta isoform X1 [K03083; EC 2.7.11.26]
- WNT1 (138164686): wingless-type MMTV integration site family, member 1 [K03209]
- POLK (138167411): DNA polymerase kappa [K03511; EC 2.7.7.7]
- AXIN2 (138152608): axin 2 [K04385]
- GADD45B (138152857): growth arrest and DNA-damage-inducible protein [K04402]
- GADD45G (138161273): growth arrest and DNA-damage-inducible protein [K04402]
- 138164875: growth arrest and DNA-damage-inducible protein [K04402]
- GADD45A (138165249): growth arrest and DNA-damage-inducible protein [K04402]
- TP53 (138173979): tumor protein p53 [K04451]
- TCF7L1 (138144487): transcription factor 7-like 1 [K04490]
- TCF7L2 (138169488): transcription factor 7-like 2 [K04491]
- LEF1 (138166424): lymphoid enhancer-binding factor 1 [K04492]
- PTCH1 (138161156): patched 1 [K06225]
- SMO (138160586): smoothened [K06226]
- SUFU (138169416): suppressor of fused [K06229]
- GLI3 (138158260): zinc finger protein GLI3 [K06230]
- HHIP (138175125): hedgehog interacting protein [K06231]
- CDKN1A (138150135): cyclin-dependent kinase inhibitor 1A [K06625]
- DDB2 (138163891): DNA damage-binding protein 2 [K10140]
- SHH (138158543): sonic hedgehog [K11988]
- BAK1 (138150067): Bcl-2 homologous antagonist/killer [K14021]
- GLI1 (138155045): zinc finger protein GLI1 [K16797]
- GLI2 (138145258): zinc finger protein GLI2 [K16798]
- KIF7 (138169273): kinesin family member 7 [K18806]
- BMP2 (138141894): bone morphogenetic protein 2 [K21283]
- 138145445: bone morphogenetic protein 2 [K21283]

The pathway described above: Basal cell carcinoma - Petaurus breviceps papuanus (sugar glider)
KEGG pathway pbrv05217
Class: Human Diseases > Cancer: specific types

Cancer of the skin is the most common cancer in Caucasians and basal cell carcinomas (BCC) account for 90% of all skin cancers. The vast majority of BCC cases are sporadic, though there is a rare familial syndrome basal cell nevus syndrome (BCNS, or Gorlin syndrome) that predisposes to development of BCC. In addition, there is strong epidemiological and genetic evidence that demonstrates UV exposure as a risk factor of prime importance. The development of basal cell carcinoma is associated with constitutive activation of sonic hedgehog signaling. The mutations in SMOH, PTCH1, and SHH in BCCs result in continuous activation of target genes. At a cellular level, sonic hedgehog signaling promotes cell proliferation. Mutations in TP53 are also found with high frequency (>50%) in sporadic BCC.
